Coagulation pathway

Organism: Saccharomyces cerevisiae
Source: Reactome R-SCE-9769740; GO: blood coagulation (GO:0007596)

Inferred computationally, by protein orthology, from the curated human pathway; names of forms and residue numbers follow that pathway's proteins.

PMID: 30046749, 11434702, 25705426, 38602463, 15905187, 14697207, 19691581, 16673264, 32682574, 30919939, 36746318, 29437578, 26603155, 32780936, 34110661

Part of: Hemostasis
Sub-pathways:
- Amplification and propagation of coagulation cascade
- Regulation of clotting cascade

Genes (sub-pathways included) (1): IST2